# Porphyrin metabolism - Gimibacter soli
KEGG pathway gso00860
Organism: Gimibacter soli (Prokaryotes > Bacteria > Alphaproteobacteria > Gimibacter)
The steps and any description are KEGG's general ones. This genome's genes are matched to them by orthology.
Class: Metabolism > Metabolism of cofactors and vitamins

Porphyrins are a group of chemical compounds with the backbone ring structure consisting of four linked pyrrole units. Metal complexes of porphyrins, as well as those of corrinoids with the one-carbon shorter ring structure, play important biological roles. They include iron-containing heme, magnesium-containing chlorophyll, nickel-containing coenzyme F430 and cobalt-containing cobamide (such as vitamin B12 coenzyme) as shown in this map.

Heme biosynthesis, plants and bacteria, glutamate => heme (module M00121, partly present):
(1) L-Glutamate => L-Glutamyl-tRNA(Glu). tRNA(Glu) + L-Glutamate + ATP <=> L-Glutamyl-tRNA(Glu) + Diphosphate + AMP (R05578, EC 6.1.1.17). Catalysed by glutamyl-tRNA synthetase: gltX (PH603_10465), gltX (PH603_10695).
(2) L-Glutamyl-tRNA(Glu) => (S)-4-Amino-5-oxopentanoate. Reaction R04109. No gene is listed for this step.
(3) (S)-4-Amino-5-oxopentanoate => 5-Aminolevulinate. Reaction R02272. No gene is listed for this step.
(4) 5-Aminolevulinate => Porphobilinogen. 2 5-Aminolevulinate <=> Porphobilinogen + 2 H2O (R00036, EC 4.2.1.24). Catalysed by porphobilinogen synthase: hemB (PH603_10680).
(5) Porphobilinogen => Hydroxymethylbilane. 4 Porphobilinogen + H2O <=> Hydroxymethylbilane + 4 Ammonia (R00084, EC 2.5.1.61). Catalysed by hydroxymethylbilane synthase: hemC (PH603_03240).
(6) Hydroxymethylbilane => Uroporphyrinogen III. Hydroxymethylbilane <=> Uroporphyrinogen III + H2O (R03165, EC 4.2.1.75). Catalysed by uroporphyrinogen-III synthase: PH603_03245.
(7) Uroporphyrinogen III => Coproporphyrinogen III. Uroporphyrinogen III <=> Coproporphyrinogen III + 4 CO2 (R03197, EC 4.1.1.37). Catalysed by uroporphyrinogen decarboxylase: hemE (PH603_02325).
(8) Coproporphyrinogen III => Protoporphyrinogen IX. Coproporphyrinogen III + Oxygen <=> Protoporphyrinogen IX + 2 CO2 + 2 H2O (R03220, EC 1.3.3.3). Catalysed by coproporphyrinogen III oxidase: hemF (PH603_13755). Alternatively: Coproporphyrinogen III + 2 S-Adenosyl-L-methionine <=> Protoporphyrinogen IX + 2 CO2 + 2 L-Methionine + 2 5'-Deoxyadenosine (R06895, EC 1.3.98.3). Catalysed by oxygen-independent coproporphyrinogen III oxidase: hemN (PH603_08400).
(9) Protoporphyrinogen IX => Protoporphyrin. Protoporphyrinogen IX + 3 Acceptor <=> Protoporphyrin + 3 Reduced acceptor (R12605, EC 1.3.99.-). Catalysed by protoporphyrinogen IX oxidase: PH603_02320.
(10) Protoporphyrin => Heme. Protoporphyrin + Fe2+ <=> Heme + 2 H+ (R00310, EC 4.98.1.1). Catalysed by protoporphyrin/coproporphyrin ferrochelatase: hemH (PH603_04000).

Siroheme biosynthesis, glutamyl-tRNA => siroheme (module M00846, partly present):
(1) L-Glutamyl-tRNA(Glu) => (S)-4-Amino-5-oxopentanoate. Reaction R04109. No gene is listed for this step.
(2) (S)-4-Amino-5-oxopentanoate => 5-Aminolevulinate. Reaction R02272. No gene is listed for this step.
(3) 5-Aminolevulinate => Porphobilinogen. Reaction R00036 (hemB), as in step 4 of module M00121.
(4) Porphobilinogen => Hydroxymethylbilane. Reaction R00084 (hemC), as in step 5 of module M00121.
(5) Hydroxymethylbilane => Uroporphyrinogen III. Reaction R03165 (PH603_03245), as in step 6 of module M00121.
(6) Uroporphyrinogen III => Precorrin 2. 2 S-Adenosyl-L-methionine + Uroporphyrinogen III <=> 2 S-Adenosyl-L-homocysteine + Precorrin 2 (R03194, EC 2.1.1.107). Catalysed by uroporphyrin-III C-methyltransferase / precorrin-2 dehydrogenase / sirohydrochlorin ferrochelatase: cysG (PH603_04530), cysG (PH603_12545).
(7) Precorrin 2 => Sirohydrochlorin. Precorrin 2 + NAD+ <=> Sirohydrochlorin + NADH + H+ (R03947, EC 1.3.1.76). Catalysed by uroporphyrin-III C-methyltransferase / precorrin-2 dehydrogenase / sirohydrochlorin ferrochelatase: cysG.
(8) Sirohydrochlorin => Siroheme. Siroheme + 2 H+ <=> Fe2+ + Sirohydrochlorin (R02864, EC 4.99.1.4). Catalysed by uroporphyrin-III C-methyltransferase / precorrin-2 dehydrogenase / sirohydrochlorin ferrochelatase: cysG.

Further reactions:
Hydrogenobyrinate a,c diamide => Cob(II)yrinate a,c diamide. Hydrogenobyrinate a,c diamide + Cobalt ion + ATP + H2O <=> Cob(II)yrinate a,c diamide + Orthophosphate + ADP + H+ (R05227, EC 6.6.1.2). Catalysed by cobaltochelatase CobS: cobS (PH603_01745); cobaltochelatase CobT: cobT (PH603_01740).
Cob(II)yrinate a,c diamide => Adenosyl cobyrinate a,c diamide. 2 ATP + 2 Cob(II)yrinate a,c diamide + [Reduced NADPH---hemoprotein reductase] <=> 2 Triphosphate + 2 Adenosyl cobyrinate a,c diamide + [Oxidized NADPH---hemoprotein reductase] (R12184, EC 2.5.1.17). Catalysed by cob(I)alamin adenosyltransferase: PH603_04255.
Adenosyl cobyrinate hexaamide => Adenosyl cobinamide. ATP + Adenosyl cobyrinate hexaamide + (R)-1-Aminopropan-2-ol <=> ADP + Orthophosphate + Adenosyl cobinamide (R07302, EC 6.3.1.10). Catalysed by adenosylcobinamide-phosphate synthase: PH603_00620.
Adenosyl cobyrinate hexaamide => Adenosyl cobinamide phosphate. Adenosyl cobyrinate hexaamide + D-1-Aminopropan-2-ol O-phosphate + ATP <=> Adenosyl cobinamide phosphate + ADP + Orthophosphate (R06529, EC 6.3.1.10). Catalysed by adenosylcobinamide-phosphate synthase: PH603_00620.
Dimethylbenzimidazole => N1-(5-Phospho-alpha-D-ribosyl)-5,6-dimethylbenzimidazole. Nicotinate D-ribonucleotide + Dimethylbenzimidazole <=> Nicotinate + N1-(5-Phospho-alpha-D-ribosyl)-5,6-dimethylbenzimidazole + H+ (R04148, EC 2.4.2.21). Catalysed by nicotinate-nucleotide--dimethylbenzimidazole phosphoribosyltransferase: PH603_10755.
Coproporphyrin III => Fe-coproporphyrin III. Fe-coproporphyrin III + 2 H+ <=> Coproporphyrin III + Fe2+ (R11329, EC 4.99.1.9). Catalysed by protoporphyrin/coproporphyrin ferrochelatase: hemH.
Glycine => 5-Aminolevulinate. Succinyl-CoA + Glycine <=> 5-Aminolevulinate + CoA + CO2 (R00830, EC 2.3.1.37). Catalysed by 5-aminolevulinate synthase: hemA (PH603_10670).
Cob(I)yrinate a,c diamide => Adenosyl cobyrinate a,c diamide. Cob(I)yrinate a,c diamide + ATP <=> Adenosyl cobyrinate a,c diamide + Triphosphate (R05220, EC 2.5.1.17). Catalysed by cob(I)alamin adenosyltransferase: PH603_04255.
Uroporphyrinogen I => Coproporphyrinogen I. Uroporphyrinogen I <=> Coproporphyrinogen I + 4 CO2 (R04972, EC 4.1.1.37). Catalysed by uroporphyrinogen decarboxylase: hemE.
Fe2+ => Fe3+. Oxygen + 4 Fe2+ + 4 H+ <=> 4 Fe3+ + 2 H2O (R00078, EC 1.16.3.1). Catalysed by bacterioferritin: bfr (PH603_03415).
Heme => Heme O. Heme + H2O + trans,trans-Farnesyl diphosphate <=> Heme O + Diphosphate (R07411, EC 2.5.1.141). Catalysed by heme o synthase: PH603_14025.
Heme O => Heme A. Heme O + H2O + 2 Acceptor <=> Heme A + 2 Reduced acceptor (R07412, EC 1.17.99.9). Catalysed by heme a synthase: PH603_09770.
Cob(I)alamin => Cobamide coenzyme. ATP + Cob(I)alamin <=> Triphosphate + Cobamide coenzyme (R01492, EC 2.5.1.17). Catalysed by cob(I)alamin adenosyltransferase: PH603_04255.
Cobinamide => Adenosyl cobinamide. ATP + Cobinamide <=> Triphosphate + Adenosyl cobinamide (R07268, EC 2.5.1.17). Catalysed by cob(I)alamin adenosyltransferase: PH603_04255.
